Ubiquinone and other terpenoid-quinone biosynthesis - Flavobacterium album
KEGG pathway falb00130
Organism: Flavobacterium album (Prokaryotes > Bacteria > Bacteroidota > Flavobacterium)
Genes are placed on KEGG's reference pathway by orthology. The organism may not use every step.
Class: Metabolism > Metabolism of cofactors and vitamins

Ubiquinone (UQ), also called coenzyme Q, and plastoquinone (PQ) are electron carriers in oxidative phosphorylation and photosynthesis, respectively. The quinoid nucleus of ubiquinone is derived from the shikimate pathway; 4-hydroxybenzoate is directly formed from chorismate in bacteria, while it can be formed from either chorismate or tyrosine in yeast. The following biosynthesis of terpenoid moiety involves reactions of prenylation, decarboxylation, and three hydroxylations alternating with three methylations. The order of these reactions are somewhat different between bacteria and yeast. Phylloquinone (vitamin K1), menaquinone (vitamin K2), and tocopherol (vitamin E) are fat-soluble vitamins. Phylloquinone is a compound present in all photosynthetic plants serving as a cofactor for photosystem I-mediated electron transport. Menaquinone is an obligatory component of the electron-transfer pathway in bacteria.

## Menaquinone biosynthesis, chorismate (+ polyprenyl-PP) => menaquinol (module M00116, partly present)
Step 1: Chorismate <=> Isochorismate (R01717, EC 5.4.4.2). Catalysed by isochorismate synthase: HYN59_10790.
Step 2: Isochorismate => 2-Succinyl-5-enolpyruvyl-6-hydroxy-3-cyclohexene-1-carboxylate. Isochorismate + 2-Oxoglutarate <=> 2-Succinyl-5-enolpyruvyl-6-hydroxy-3-cyclohexene-1-carboxylate + CO2 (R08165, EC 2.2.1.9). Catalysed by 2-succinyl-5-enolpyruvyl-6-hydroxy-3-cyclohexene-1-carboxylate synthase: menD (HYN59_11875).
Step 3: 2-Succinyl-5-enolpyruvyl-6-hydroxy-3-cyclohexene-1-carboxylate => (1R,6R)-6-Hydroxy-2-succinylcyclohexa-2,4-diene-1-carboxylate. Reaction R08166. No gene is listed for this step.
Step 4: (1R,6R)-6-Hydroxy-2-succinylcyclohexa-2,4-diene-1-carboxylate => 2-Succinylbenzoate. 2-Succinylbenzoate + H2O <=> (1R,6R)-6-Hydroxy-2-succinylcyclohexa-2,4-diene-1-carboxylate (R04031, EC 4.2.1.113). Catalysed by o-succinylbenzoate synthase: HYN59_13235.
Step 5: 2-Succinylbenzoate => 2-Succinylbenzoyl-CoA. ATP + 2-Succinylbenzoate + CoA <=> AMP + Diphosphate + 2-Succinylbenzoyl-CoA (R04030, EC 6.2.1.26). Catalysed by o-succinylbenzoate---CoA ligase: HYN59_15845.
Step 6: 2-Succinylbenzoyl-CoA <=> 1,4-Dihydroxy-2-naphthoyl-CoA. 2-Succinylbenzoyl-CoA <=> 1,4-Dihydroxy-2-naphthoyl-CoA + H2O (R07263, EC 4.1.3.36). Catalysed by naphthoate synthase: HYN59_13210.
Step 7: 1,4-Dihydroxy-2-naphthoyl-CoA => 1,4-Dihydroxy-2-naphthoate. 1,4-Dihydroxy-2-naphthoyl-CoA + H2O <=> 1,4-Dihydroxy-2-naphthoate + CoA (R07262, EC 3.1.2.28). Catalysed by 1,4-dihydroxy-2-naphthoyl-CoA hydrolase: HYN59_10785.
Step 8: 1,4-Dihydroxy-2-naphthoate + all-trans-Polyprenyl diphosphate => Demethylmenaquinol. all-trans-Polyprenyl diphosphate + 1,4-Dihydroxy-2-naphthoate <=> Demethylmenaquinol + Diphosphate + CO2 (R10757, EC 2.5.1.74). Catalysed by 1,4-dihydroxy-2-naphthoate polyprenyltransferase: menA (HYN59_13225).
Step 9: Demethylmenaquinol => Menaquinol. Demethylmenaquinol + S-Adenosyl-L-methionine <=> Menaquinol + S-Adenosyl-L-homocysteine (R09736, EC 2.1.1.163). Catalysed by demethylmenaquinone methyltransferase / 2-methoxy-6-polyprenyl-1,4-benzoquinol methylase: HYN59_07490.

## Further reactions
2-Methoxy-6-all-trans-polyprenyl-1,4-benzoquinol => 5-Methoxy-2-methyl-3-(all-trans-polyprenyl)benzene-1,4-diol. S-Adenosyl-L-methionine + 2-Methoxy-6-all-trans-polyprenyl-1,4-benzoquinol <=> S-Adenosyl-L-homocysteine + 5-Methoxy-2-methyl-3-(all-trans-polyprenyl)benzene-1,4-diol (R09737, EC 2.1.1.201). Catalysed by demethylmenaquinone methyltransferase / 2-methoxy-6-polyprenyl-1,4-benzoquinol methylase: HYN59_07490.
3-(4-Hydroxyphenyl)pyruvate => Homogentisate. 3-(4-Hydroxyphenyl)pyruvate + Oxygen <=> Homogentisate + CO2 (R02521, EC 1.13.11.27). Catalysed by 4-hydroxyphenylpyruvate dioxygenase: hppD (HYN59_03830).
4-Hydroxybenzoyl-CoA => 4-Hydroxybenzoate. 4-Hydroxybenzoyl-CoA + H2O <=> 4-Hydroxybenzoate + CoA (R01301, EC 3.1.2.23). Catalysed by 4-hydroxybenzoyl-CoA thioesterase: HYN59_11915.
2-Polyprenyl-6-methoxy-1,4-benzoquinone + S-Adenosyl-L-methionine <=> 2-Polyprenyl-3-methyl-6-methoxy-1,4-benzoquinone + S-Adenosyl-L-homocysteine (R08774). Catalysed by demethylmenaquinone methyltransferase / 2-methoxy-6-polyprenyl-1,4-benzoquinol methylase: HYN59_07490.
